Glycine and Serine Metabolism in Symbiobacterium thermophilum IAM 14863 IAM14863
Subsystem of EMBL GEMs Symbiobacterium thermophilum IAM 14863 IAM14863, a genome-scale metabolic model of Symbiobacterium thermophilum IAM 14863 IAM14863. It holds 9 reactions and 8 genes.
The model file names no subsystems; reactions are grouped by the subsystem or pathway that their identifiers have in BiGG, VMH, KEGG or MetaCyc, so a group may be only a fragment of its pathway.

- L-Alanine + Glyoxylate ⇌ Glycine + Pyruvate in the cytosol. Alanine glyoxylate aminotransferase  irreversible (EC 2.6.1.44), encoded by WP_011194143.1.
- L-Serine + 5,6,7,8-Tetrahydrofolate ⇌ Glycine + H2O + 5,10-Methylenetetrahydrofolate in the cytosol. Glycine hydroxymethyltransferase, reversible (EC 2.1.2.1), encoded by WP_011196044.1.
- Acetyl-CoA + Glycine ⇌ L-2-Amino-3-oxobutanoate + Coenzyme A in the cytosol. Glycine C-acetyltransferase (EC 2.3.1.37), encoded by WP_011195999.1.
- ATP + (R)-Glycerate → D-Glycerate 2-phosphate + ADP + H+ in the cytosol. Glycerate kinase (EC 2.7.1.31), encoded by WP_011196613.1.
- 3-Phospho-D-glycerate + Nicotinamide adenine dinucleotide → 3-Phosphohydroxypyruvate + H+ + Nicotinamide adenine dinucleotide - reduced in the cytosol. Phosphoglycerate dehydrogenase (EC 1.1.1.95), encoded by WP_011194144.1.
- 3-Phosphohydroxypyruvate + L-Glutamate → 2-Oxoglutarate + O-Phospho-L-serine in the cytosol. Phosphoserine transaminase (EC 2.6.1.52), no gene assigned.
- H2O + O-Phospho-L-serine → Phosphate + L-Serine in the cytosol. Phosphoserine phosphatase (L-serine) (EC 3.1.3.3), no gene assigned.
- L-Serine → Ammonium + Pyruvate in the cytosol. L-serine deaminase (EC 4.3.1.19), encoded by WP_011197356.1 or WP_043713090.1.
- Nicotinamide adenine dinucleotide + L-Threonine → L-2-Amino-3-oxobutanoate + H+ + Nicotinamide adenine dinucleotide - reduced in the cytosol. L-threonine dehydrogenase (EC 1.1.1.103), encoded by WP_043715481.1.

Genes: WP_011194143.1, WP_011196044.1, WP_011195999.1, WP_011196613.1, WP_011194144.1, WP_011197356.1, WP_043713090.1, WP_043715481.1